Organism: Bacillus smithii 7_3_47FAA. Proteins placed by automatic annotation (unreviewed entries).

Member: glutathione gamma-glutamate hydrolase (EC 3.4.19.13); gamma-glutamyltransferase (EC 2.3.2.2). Genes: HMPREF1015_01154 (G9QH95)
  glutathione + H2O = L-cysteinylglycine + L-glutamate [RHEA:28807]
  an S-substituted glutathione + H2O = an S-substituted L-cysteinylglycine + L-glutamate [RHEA:59468]
  an N-terminal (5-L-glutamyl)-[peptide] + an alpha-amino acid = 5-L-glutamyl amino acid + an N-terminal L-alpha-aminoacyl-[peptide] [RHEA:23904]

Pathway: glutathione metabolism (sulfur metabolism) in Bacillus smithii 7_3_47FAA.
